Organism: Homo sapiens
Evidence: text mining, prediction, high-throughput screens or automatic expansion of pathway diagrams; not curated as such by hand

Text-mined or predicted regulation:
1. Transcription factors without a cited paper, each regulates transcription of [this gene product]: FOS, FOXA1 [PAZAR, DoRothEA confidence D]

Intercellular roles and location: cell surface enzyme, cell surface peptidase, intracellular, plasma membrane, plasma membrane transmembrane, transmembrane, transmembrane predicted

Target: TMPRSS12
Identifier: Q86WS5
Protein name: Transmembrane protease serine 12